Protein biosynthesis > ribosome biogenesis > large ribosomal subunit (LSU) > LSU proteome > component RPL19
Populus trichocarpa, MapMan bin assignment (PLAZA 5.0)

Identifier: 17.1.2.1.20
Parent bin: Protein biosynthesis > ribosome biogenesis > large ribosomal subunit (LSU) > LSU proteome

Genes assigned to this bin (5):
LOC7485196, LOC7462506, LOC18105615, LOC18106534, LOC7493602
